# Lipid metabolism > lipid degradation > glycerol metabolism > glycerol kinase

Organism: Chara braunii
Source: MapMan bin assignment (PLAZA 5.0)

Genes assigned to this bin (2):
- CBR_g30419
- CBR_g36912

Identifier: 5.7.4.2
Parent bin: Lipid metabolism > lipid degradation > glycerol metabolism
